A KEGG organism pathway
Organism: Balearica regulorum gibbericeps (East African grey crowned-crane) (Eukaryotes > Animals > Birds > other Neoaves)
The steps and any description are KEGG's general ones. This genome's genes are matched to them by orthology.
Only part of this genome's gene assignments is listed here.

Reaction sequence 1:
(1) N-Acylsphingosine => Galactosylceramide. UDP-alpha-D-galactose + N-Acylsphingosine <=> UDP + Galactosylceramide (R01500, EC 2.4.1.47). Catalysed by ceramide galactosyltransferase: 104630313, UGT8 (104635471), 104637738.
(2) Galactosylceramide => Sulfatide. 3'-Phosphoadenylyl sulfate + Galactosylceramide <=> Adenosine 3',5'-bisphosphate + Sulfatide (R04017, EC 2.8.2.11). Catalysed by galactosylceramide sulfotransferase: GAL3ST1 (104638313).
(3) New starting compound: 1-Alkyl-2-acylglycerol => Galactosyl-1-alkyl-2-acylglycerol. 1-Alkyl-2-acylglycerol + UDP-alpha-D-galactose <=> Galactosyl-1-alkyl-2-acylglycerol + UDP (R10804, EC 2.4.1.47). Catalysed by ceramide galactosyltransferase: 104630313, UGT8, 104637738.
(4) Galactosyl-1-alkyl-2-acylglycerol => Seminolipid. 3'-Phosphoadenylyl sulfate + Galactosyl-1-alkyl-2-acylglycerol <=> Adenosine 3',5'-bisphosphate + Seminolipid (R10805, EC 2.8.2.11). Catalysed by galactosylceramide sulfotransferase: GAL3ST1.

Further reactions:
- 1-(1-Alkenyl)-sn-glycero-3-phosphocholine => sn-Glycero-3-phosphocholine. 1-(1-Alkenyl)-sn-glycero-3-phosphocholine + H2O <=> Aldehyde + sn-Glycero-3-phosphocholine (R02745, EC 3.3.2.2). Catalysed by alkenylglycerophosphocholine hydrolase: TMEM86A (104638496).
- sn-Glycero-3-phosphoethanolamine => 1-(1-Alkenyl)-sn-glycero-3-phosphoethanolamine. 1-(1-Alkenyl)-sn-glycero-3-phosphoethanolamine + H2O <=> Aldehyde + sn-Glycero-3-phosphoethanolamine (R03415, EC 3.3.2.2). Catalysed by alkenylglycerophosphocholine hydrolase: TMEM86A.
- O-1-Alk-1-enyl-2-acyl-sn-glycero-3-phosphoethanolamine => 1-(1-Alkenyl)-sn-glycero-3-phosphoethanolamine. O-1-Alk-1-enyl-2-acyl-sn-glycero-3-phosphoethanolamine + H2O <=> 1-(1-Alkenyl)-sn-glycero-3-phosphoethanolamine + Carboxylate (R07379, EC 3.1.1.4). Catalysed by secretory phospholipase A2: PLA2G10 (104631277), PLA2G12B (104632016), PLA2G12A (104634370), PLA2G1B (104639421), 104640126, 104640128, 104640129, PLA2G2E (104640130), 104642204; phospholipase B1, membrane-associated: PLB1 (104637251); cytosolic phospholipase A2: 104631606, 104631758, PLA2G4F (104632099), 104635160, 104635161, 104638772, 104638773, 104638896, 104640104, PLA2G4A (104642531); calcium-independent phospholipase A2: PLA2G6 (104634626).
- 1-(1-Alkenyl)-sn-glycero-3-phosphoethanolamine => 1-(1-Alkenyl)-sn-glycerol. 1-(1-Alkenyl)-sn-glycero-3-phosphoethanolamine + H2O <=> 1-(1-Alkenyl)-sn-glycerol + Ethanolamine phosphate (R07380, EC 3.1.4.-). Catalysed by ectonucleotide pyrophosphatase/phosphodiesterase family member 6: ENPP6 (104632091).
- 1-(1-Alkenyl)-sn-glycero-3-phosphoethanolamine => 1-(1-Alkenyl)-sn-glycero-3-phosphate. 1-(1-Alkenyl)-sn-glycero-3-phosphoethanolamine + H2O <=> 1-(1-Alkenyl)-sn-glycero-3-phosphate + Ethanolamine (R07388, EC 3.1.4.39). Catalysed by ectonucleotide pyrophosphatase/phosphodiesterase family member 2: ENPP2 (104635112); lysophospholipase D: GDPD1 (104633224).
- O-1-Alk-1-enyl-2-acyl-sn-glycero-3-phosphoethanolamine <=> 1-Alkenyl-2-acylglycerol. O-1-Alk-1-enyl-2-acyl-sn-glycero-3-phosphoethanolamine + CMP <=> 1-Alkenyl-2-acylglycerol + CDP-ethanolamine (R07384, EC 2.7.8.1). Catalysed by ethanolaminephosphotransferase: 104629208, SELENOI (104637681); choline/ethanolamine phosphotransferase: CEPT1 (104644068).
- O-1-Alk-1-enyl-2-acyl-sn-glycero-3-phosphoethanolamine => 2-Acyl-1-(1-alkenyl)-sn-glycero-3-phosphate. O-1-Alk-1-enyl-2-acyl-sn-glycero-3-phosphoethanolamine + H2O <=> 2-Acyl-1-(1-alkenyl)-sn-glycero-3-phosphate + Ethanolamine (R07385, EC 3.1.4.4). Catalysed by phospholipase D1/2: PLD1 (104642932); phospholipase D3/4: PLD3 (104630678), PLD4 (104638688).
- 1-Alkyl-2-acetyl-sn-glycerol => 2-Acetyl-1-alkyl-sn-glycero-3-phosphocholine. CDP-choline + 1-Alkyl-2-acetyl-sn-glycerol <=> CMP + 2-Acetyl-1-alkyl-sn-glycero-3-phosphocholine (R04321, EC 2.7.8.2). Catalysed by diacylglycerol cholinephosphotransferase: CHPT1 (104634103); choline/ethanolamine phosphotransferase: CEPT1.
- 2-Acetyl-1-alkyl-sn-glycero-3-phosphocholine => 1-Organyl-2-lyso-sn-glycero-3-phosphocholine. 2-Acetyl-1-alkyl-sn-glycero-3-phosphocholine + H2O <=> 1-Organyl-2-lyso-sn-glycero-3-phosphocholine + Acetate (R04452, EC 3.1.1.47). Catalysed by platelet-activating factor acetylhydrolase: PAFAH2 (104632261), PLA2G7 (104638589); platelet-activating factor acetylhydrolase IB subunit alpha: PAFAH1B1 (104637242); platelet-activating factor acetylhydrolase IB subunit beta/gamma: PAFAH1B2 (104633971).
- 1-Organyl-2-lyso-sn-glycero-3-phosphocholine => 2-Acetyl-1-alkyl-sn-glycero-3-phosphocholine. Acetyl-CoA + 1-Organyl-2-lyso-sn-glycero-3-phosphocholine <=> CoA + 2-Acetyl-1-alkyl-sn-glycero-3-phosphocholine (R03437, EC 2.3.1.67). Catalysed by lysophosphatidylcholine acyltransferase / lyso-PAF acetyltransferase: LPCAT2 (104640109).
- 1-Organyl-2-lyso-sn-glycero-3-phosphocholine => 1-Radyl-2-acyl-sn-glycero-3-phosphocholine. Acyl-CoA + 1-Organyl-2-lyso-sn-glycero-3-phosphocholine <=> CoA + 1-Radyl-2-acyl-sn-glycero-3-phosphocholine (R03438, EC 2.3.1.23). Catalysed by lysophosphatidylcholine acyltransferase / lyso-PAF acetyltransferase: LPCAT2.
- 1-Radyl-2-acyl-sn-glycero-3-phosphocholine => 1-Organyl-2-lyso-sn-glycero-3-phosphocholine. 1-Radyl-2-acyl-sn-glycero-3-phosphocholine + H2O <=> 1-Organyl-2-lyso-sn-glycero-3-phosphocholine + Carboxylate (R07387, EC 3.1.1.4). Catalysed by secretory phospholipase A2: PLA2G10, PLA2G12B, PLA2G12A, PLA2G1B, 104640126, 104640128, 104640129, PLA2G2E, 104642204; phospholipase B1, membrane-associated: PLB1; cytosolic phospholipase A2: 104631606, 104631758, PLA2G4F, 104635160, 104635161, 104638772, 104638773, 104638896, 104640104, PLA2G4A; calcium-independent phospholipase A2: PLA2G6.
- 2-Acyl-1-alkyl-sn-glycero-3-phosphate => 1-Alkyl-2-acylglycerol. 2-Acyl-1-alkyl-sn-glycero-3-phosphate + H2O <=> 1-Alkyl-2-acylglycerol + Orthophosphate (R04162, EC 3.1.3.4). Catalysed by phospholipid phosphatase: PLPP2 (104629985), PLPP1 (104634135), PLPP3 (104637235).
- 1-Alkyl-2-acylglycerol => 1-Alkyl-2-acylglycerophosphoethanolamine. CDP-ethanolamine + 1-Alkyl-2-acylglycerol <=> CMP + 1-Alkyl-2-acylglycerophosphoethanolamine (R06364, EC 2.7.8.1). Catalysed by ethanolaminephosphotransferase: 104629208, SELENOI; choline/ethanolamine phosphotransferase: CEPT1.
- 1-Alkyl-2-acylglycerophosphoethanolamine => O-1-Alk-1-enyl-2-acyl-sn-glycero-3-phosphoethanolamine. 1-Alkyl-2-acylglycerophosphoethanolamine + 2 Ferrocytochrome b5 + Oxygen + 2 H+ <=> O-1-Alk-1-enyl-2-acyl-sn-glycero-3-phosphoethanolamine + 2 Ferricytochrome b5 + 2 H2O (R04571, EC 1.14.19.77). Catalysed by plasmanylethanolamine desaturase: PEDS1 (104636102).
- 1-Alkyl-2-acylglycerol => 1-Radyl-2-acyl-sn-glycero-3-phosphocholine. 1-Alkyl-2-acylglycerol + CDP-choline <=> 1-Radyl-2-acyl-sn-glycero-3-phosphocholine + CMP (R07389, EC 2.7.8.2). Catalysed by diacylglycerol cholinephosphotransferase: CHPT1; choline/ethanolamine phosphotransferase: CEPT1.

Name of this pathway: Ether lipid metabolism - Balearica regulorum gibbericeps (East African grey crowned-crane)
KEGG pathway breg00565
Class: Metabolism > Lipid metabolism

Modules complete in this genome:
- Sulfoglycolipids biosynthesis, ceramide/1-alkyl-2-acylglycerol => sulfatide/seminolipid (M00067)
